GMP biosynthesis in Bifidobacterium dentium Bd1

Class: Purine metabolism. Proteins placed by automatic annotation (unreviewed entries).

Sub-pathway: GMP from XMP (L-Gln route)
Step 1 of 1: GMP synthase (glutamine-hydrolyzing) (EC 6.3.5.2). Genes: guaA (BDP_1005, D2QA12)
  XMP + L-glutamine + ATP + H2O = GMP + L-glutamate + AMP + diphosphate + 2 H(+) [RHEA:11680]
